# Bacterial secretion system - Anaerolinea thermophila
KEGG pathway atm03070
Organism: Anaerolinea thermophila (Prokaryotes > Bacteria > Chloroflexota > Anaerolinea)
Derived from the reference map by orthology, which does not show that the pathway is active here.
Class: Environmental Information Processing > Membrane transport

## Genes
  secD (ANT_16760): protein-export membrane protein SecD [K03072]
  secF (ANT_16770): protein-export membrane protein SecF [K03074]
  secE (ANT_19000): preprotein translocase SecE subunit [K03073]
  secG (ANT_11310): protein-export membrane protein SecG [K03075]
  secY (ANT_10240): preprotein translocase secY subunit [K03076]
  ANT_22900: hypothetical membrane protein [K03217]
  secA (ANT_25290): putative preprotein translocase SecA subunit [K03070; EC 7.4.2.8]
  ftsY (ANT_16640): cell division protein FtsY [K03110]
  ffh (ANT_16050): signal recognition particle protein [K03106; EC 3.6.5.4]
  ANT_16200: putative sec-independent translocation protein [K03116]
  ANT_15060: putative sec-independent translocation TatB [K03117]
  tatC (ANT_15050): Sec-independent protein translocase protein TatC [K03118]
